Organism: Magnolia biondii
Source: MapMan bin assignment (PLAZA 5.0)

Genes assigned to this bin (2):
- MBI06_g44152_MAGBIO
- MBI05_g16175_MAGBIO

MapMan bin: Redox homeostasis > glutathione-based redox regulation > glutathione degradation > deaminated-glutathione amidase
Identifier: 10.3.2.3
Parent bin: Redox homeostasis > glutathione-based redox regulation > glutathione degradation
